KDO(2)-lipid A biosynthesis in Neptunomonas concharum

Class: Glycolipid biosynthesis. Proteins placed by automatic annotation (unreviewed entries).

Sub-pathway: KDO(2)-lipid A from CMP-3-deoxy-D-manno-octulosonate and lipid IV(A)
Step 3 of 4: Kdo2-lipid IVA acyltransferase (EC 2.3.1.241). Genes: lpxL (F0U83_01350, A0A5P1R854)
  an alpha-Kdo-(2->4)-alpha-Kdo-(2->6)-lipid IVA + a fatty acyl-[ACP] = an alpha-Kdo-(2->4)-alpha-Kdo-(2->6)-(acyl)-lipid IVA + holo-[ACP] [RHEA:69396]

Not placed at a step:
Other members. Genes: acpP (F0U83_10155, A0A5P1RCQ0)
